Organism: Elaeis guineensis
Source: PlantRegMap (part 2 of 2)
Method: promoter scan with the factor's binding motif, no further support

Genes with the motif in their promoter, continued:
LOC105047749, LOC105047752, LOC105047753, LOC105047777, LOC105047778, LOC105047780, LOC105047786, LOC105047790, LOC105047809, LOC105047813, LOC105047816, LOC105047821, LOC105047825, LOC105047837, LOC105047845, LOC105047850, LOC105047851, LOC105047864, LOC105047877, LOC105047880, LOC105047881, LOC105047894, LOC105047900, LOC105047906, LOC105047928,
LOC105047949, LOC105047952, LOC105047971, LOC105047988, LOC105047995, LOC105048027, LOC105048028, LOC105048031, LOC105048036, LOC105048130, LOC105048150, LOC105048175, LOC105048195, LOC105048227, LOC105048233, LOC105048250, LOC105048255, LOC105048268, LOC105048279, LOC105048292, LOC105048294, LOC105048302, LOC105048306, LOC105048312, LOC105048316,
LOC105048336, LOC105048347, LOC105048361, LOC105048386, LOC105048389, LOC105048414, LOC105048418, LOC105048427, LOC105048432, LOC105048441, LOC105048446, LOC105048447, LOC105048458, LOC105048478, LOC105048483, LOC105048486, LOC105048498, LOC105048499, LOC105048501, LOC105048509, LOC105048512, LOC105048538, LOC105048543, LOC105048566, LOC105048568,
LOC105048585, LOC105048595, LOC105048596, LOC105048647, LOC105048665, LOC105048677, LOC105048699, LOC105048715, LOC105048728, LOC105048733, LOC105048735, LOC105048741, LOC105048750, LOC105048788, LOC105048791, LOC105048823, LOC105048833, LOC105048841, LOC105048854, LOC105048856, LOC105048859, LOC105048861, LOC105048867, LOC105048878, LOC105048880,
LOC105048883, LOC105048887, LOC105048893, LOC105048905, LOC105048924, LOC105048937, LOC105048939, LOC105048950, LOC105048958, LOC105048960, LOC105048994, LOC105048995, LOC105048997, LOC105048999, LOC105049031, LOC105049034, LOC105049052, LOC105049063, LOC105049080, LOC105049099, LOC105049115, LOC105049119, LOC105049136, LOC105049155, LOC105049157,
LOC105049158, LOC105049166, LOC105049182, LOC105049209, LOC105049228, LOC105049233, LOC105049234, LOC105049237, LOC105049241, LOC105049244, LOC105049253, LOC105049254, LOC105049255, LOC105049258, LOC105049261, LOC105049287, LOC105049290, LOC105049293, LOC105049314, LOC105049336, LOC105049344, LOC105049365, LOC105049375, LOC105049383, LOC105049392,
LOC105049394, LOC105049400, LOC105049401, LOC105049402, LOC105049442, LOC105049453, LOC105049454, LOC105049464, LOC105049470, LOC105049478, LOC105049485, LOC105049493, LOC105049494, LOC105049496, LOC105049501, LOC105049511, LOC105049531, LOC105049532, LOC105049539, LOC105049553, LOC105049563, LOC105049569, LOC105049573, LOC105049578, LOC105049579,
LOC105049580, LOC105049587, LOC105049588, LOC105049592, LOC105049625, LOC105049629, LOC105049647, LOC105049652, LOC105049662, LOC105049664, LOC105049682, LOC105049685, LOC105049690, LOC105049694, LOC105049695, LOC105049704, LOC105049741, LOC105049743, LOC105049759, LOC105049775, LOC105049779, LOC105049781, LOC105049790, LOC105049814, LOC105049835,
LOC105049838, LOC105049856, LOC105049908, LOC105049916, LOC105049926, LOC105049970, LOC105049971, LOC105049991, LOC105050005, LOC105050006, LOC105050010, LOC105050027, LOC105050049, LOC105050077, LOC105050079, LOC105050084, LOC105050088, LOC105050093, LOC105050097, LOC105050105, LOC105050115, LOC105050138, LOC105050142, LOC105050144, LOC105050151,
LOC105050163, LOC105050164, LOC105050168, LOC105050182, LOC105050201, LOC105050204, LOC105050217, LOC105050222, LOC105050229, LOC105050232, LOC105050239, LOC105050258, LOC105050269, LOC105050277, LOC105050350, LOC105050380, LOC105050388, LOC105050436, LOC105050441, LOC105050443, LOC105050445, LOC105050450, LOC105050456, LOC105050459, LOC105050462,
LOC105050465, LOC105050498, LOC105050512, LOC105050515, LOC105050545, LOC105050553, LOC105050577, LOC105050588, LOC105050611, LOC105050640, LOC105050657, LOC105050671, LOC105050676, LOC105050677, LOC105050682, LOC105050686, LOC105050694, LOC105050695, LOC105050696, LOC105050728, LOC105050739, LOC105050741, LOC105050744, LOC105050754, LOC105050767,
LOC105050818, LOC105050829, LOC105050832, LOC105050839, LOC105050841, LOC105050848, LOC105050851, LOC105050863, LOC105050881, LOC105050905, LOC105050927, LOC105050938, LOC105050941, LOC105050943, LOC105050964, LOC105050969, LOC105050972, LOC105050998, LOC105051013, LOC105051017, LOC105051031, LOC105051037, LOC105051040, LOC105051041, LOC105051053,
LOC105051054, LOC105051060, LOC105051061, LOC105051069, LOC105051089, LOC105051092, LOC105051096, LOC105051100, LOC105051119, LOC105051131, LOC105051141, LOC105051145, LOC105051174, LOC105051188, LOC105051215, LOC105051233, LOC105051235, LOC105051238, LOC105051266, LOC105051291, LOC105051316, LOC105051317, LOC105051323, LOC105051338, LOC105051339,
LOC105051349, LOC105051368, LOC105051379, LOC105051388, LOC105051389, LOC105051390, LOC105051400, LOC105051405, LOC105051406, LOC105051415, LOC105051419, LOC105051429, LOC105051458, LOC105051466, LOC105051474, LOC105051481, LOC105051525, LOC105051526, LOC105051569, LOC105051570, LOC105051582, LOC105051586, LOC105051603, LOC105051604, LOC105051605,
LOC105051623, LOC105051640, LOC105051651, LOC105051660, LOC105051670, LOC105051671, LOC105051672, LOC105051673, LOC105051679, LOC105051682, LOC105051691, LOC105051710, LOC105051716, LOC105051718, LOC105051746, LOC105051749, LOC105051751, LOC105051773, LOC105051813, LOC105051814, LOC105051816, LOC105051832, LOC105051837, LOC105051839, LOC105051851,
LOC105051855, LOC105051861, LOC105051885, LOC105051905, LOC105051908, LOC105051920, LOC105051937, LOC105051941, LOC105051943, LOC105051945, LOC105051953, LOC105051964, LOC105051970, LOC105051986, LOC105051989, LOC105051998, LOC105051999, LOC105052029, LOC105052030, LOC105052055, LOC105052060, LOC105052062, LOC105052064, LOC105052066, LOC105052096,
LOC105052105, LOC105052106, LOC105052120, LOC105052137, LOC105052168, LOC105052202, LOC105052213, LOC105052218, LOC105052219, LOC105052221, LOC105052232, LOC105052257, LOC105052262, LOC105052311, LOC105052317, LOC105052340, LOC105052351, LOC105052365, LOC105052381, LOC105052384, LOC105052392, LOC105052411, LOC105052437, LOC105052468, LOC105052483,
LOC105052489, LOC105052497, LOC105052514, LOC105052516, LOC105052540, LOC105052559, LOC105052566, LOC105052571, LOC105052577, LOC105052584, LOC105052602, LOC105052603, LOC105052608, LOC105052612, LOC105052619, LOC105052625, LOC105052630, LOC105052638, LOC105052641, LOC105052659, LOC105052706, LOC105052715, LOC105052730, LOC105052755, LOC105052758,
LOC105052760, LOC105052767, LOC105052776, LOC105052779, LOC105052790, LOC105052818, LOC105052824, LOC105052826, LOC105052827, LOC105052842, LOC105052860, LOC105052863, LOC105052879, LOC105052880, LOC105052894, LOC105052898, LOC105052903, LOC105052908, LOC105052913, LOC105052924, LOC105052925, LOC105052961, LOC105052969, LOC105052981, LOC105053010,
LOC105053017, LOC105053018, LOC105053022, LOC105053033, LOC105053054, LOC105053056, LOC105053077, LOC105053096, LOC105053133, LOC105053143, LOC105053149, LOC105053153, LOC105053162, LOC105053167, LOC105053178, LOC105053197, LOC105053205, LOC105053241, LOC105053259, LOC105053268, LOC105053273, LOC105053276, LOC105053279, LOC105053280, LOC105053303,
LOC105053309, LOC105053317, LOC105053318, LOC105053328, LOC105053337, LOC105053349, LOC105053351, LOC105053357, LOC105053358, LOC105053373, LOC105053416, LOC105053417, LOC105053425, LOC105053446, LOC105053468, LOC105053496, LOC105053499, LOC105053515, LOC105053519, LOC105053520, LOC105053521, LOC105053530, LOC105053531, LOC105053537, LOC105053539,
LOC105053540, LOC105053545, LOC105053548, LOC105053554, LOC105053556, LOC105053610, LOC105053617, LOC105053638, LOC105053643, LOC105053660, LOC105053699, LOC105053704, LOC105053710, LOC105053728, LOC105053732, LOC105053740, LOC105053757, LOC105053758, LOC105053765, LOC105053769, LOC105053774, LOC105053777, LOC105053785, LOC105053791, LOC105053796,
LOC105053803, LOC105053804, LOC105053807, LOC105053824, LOC105053834, LOC105053838, LOC105053840, LOC105053852, LOC105053854, LOC105053855, LOC105053868, LOC105053875, LOC105053881, LOC105053883, LOC105053884, LOC105053892, LOC105053903, LOC105053953, LOC105053980, LOC105054002, LOC105054012, LOC105054019, LOC105054049, LOC105054058, LOC105054060,
LOC105054076, LOC105054078, LOC105054092, LOC105054102, LOC105054114, LOC105054118, LOC105054132, LOC105054144, LOC105054155, LOC105054162, LOC105054181, LOC105054188, LOC105054190, LOC105054192, LOC105054205, LOC105054210, LOC105054227, LOC105054243, LOC105054262, LOC105054264, LOC105054312, LOC105054319, LOC105054324, LOC105054325, LOC105054335,
LOC105054344, LOC105054365, LOC105054372, LOC105054399, LOC105054400, LOC105054413, LOC105054426, LOC105054434, LOC105054437, LOC105054457, LOC105054459, LOC105054492, LOC105054516, LOC105054517, LOC105054525, LOC105054533, LOC105054541, LOC105054543, LOC105054545, LOC105054548, LOC105054561, LOC105054563, LOC105054567, LOC105054589, LOC105054592,
LOC105054595, LOC105054599, LOC105054611, LOC105054614, LOC105054622, LOC105054671, LOC105054701, LOC105054708, LOC105054721, LOC105054722, LOC105054768, LOC105054775, LOC105054779, LOC105054815, LOC105054817, LOC105054824, LOC105054831, LOC105054836, LOC105054838, LOC105054907, LOC105054908, LOC105054915, LOC105054916, LOC105054928, LOC105054942,
LOC105054975, LOC105054996, LOC105054998, LOC105055000, LOC105055009, LOC105055025, LOC105055035, LOC105055071, LOC105055078, LOC105055095, LOC105055097, LOC105055102, LOC105055120, LOC105055122, LOC105055132, LOC105055137, LOC105055148, LOC105055155, LOC105055170, LOC105055172, LOC105055187, LOC105055188, LOC105055208, LOC105055232, LOC105055233,
LOC105055242, LOC105055297, LOC105055298, LOC105055316, LOC105055329, LOC105055335, LOC105055338, LOC105055340, LOC105055346, LOC105055348, LOC105055353, LOC105055399, LOC105055400, LOC105055408, LOC105055413, LOC105055418, LOC105055425, LOC105055439, LOC105055447, LOC105055453, LOC105055469, LOC105055478, LOC105055492, LOC105055502, LOC105055516,
LOC105055521, LOC105055532, LOC105055548, LOC105055553, LOC105055558, LOC105055572, LOC105055597, LOC105055618, LOC105055626, LOC105055636, LOC105055638, LOC105055658, LOC105055669, LOC105055688, LOC105055713, LOC105055719, LOC105055727, LOC105055749, LOC105055754, LOC105055765, LOC105055768, LOC105055776, LOC105055788, LOC105055806, LOC105055811,
LOC105055818, LOC105055822, LOC105055823, LOC105055824, LOC105055841, LOC105055850, LOC105055874, LOC105055880, LOC105055882, LOC105055885, LOC105055894, LOC105055901, LOC105055903, LOC105055921, LOC105055922, LOC105055924, LOC105055935, LOC105055943, LOC105055955, LOC105055961, LOC105055965, LOC105055967, LOC105055975, LOC105055989, LOC105056018,
LOC105056023, LOC105056032, LOC105056037, LOC105056042, LOC105056045, LOC105056049, LOC105056056, LOC105056067, LOC105056068, LOC105056074, LOC105056088, LOC105056096, LOC105056097, LOC105056101, LOC105056110, LOC105056114, LOC105056123, LOC105056126, LOC105056138, LOC105056155, LOC105056164, LOC105056173, LOC105056174, LOC105056183, LOC105056184,
LOC105056190, LOC105056198, LOC105056212, LOC105056218, LOC105056220, LOC105056239, LOC105056250, LOC105056253, LOC105056259, LOC105056260, LOC105056263, LOC105056274, LOC105056293, LOC105056318, LOC105056327, LOC105056351, LOC105056356, LOC105056419, LOC105056426, LOC105056461, LOC105056471, LOC105056478, LOC105056484, LOC105056504, LOC105056505,
LOC105056507, LOC105056510, LOC105056514, LOC105056516, LOC105056520, LOC105056533, LOC105056551, LOC105056603, LOC105056638, LOC105056646, LOC105056651, LOC105056657, LOC105056669, LOC105056674, LOC105056675, LOC105056684, LOC105056686, LOC105056704, LOC105056726, LOC105056734, LOC105056736, LOC105056759, LOC105056765, LOC105056769, LOC105056775,
LOC105056784, LOC105056797, LOC105056802, LOC105056807, LOC105056808, LOC105056828, LOC105056861, LOC105056879, LOC105056886, LOC105056913, LOC105056922, LOC105056923, LOC105056932, LOC105056935, LOC105056947, LOC105056957, LOC105056965, LOC105056985, LOC105056986, LOC105056997, LOC105057024, LOC105057028, LOC105057034, LOC105057036, LOC105057039,
LOC105057049, LOC105057058, LOC105057062, LOC105057065, LOC105057069, LOC105057082, LOC105057088, LOC105057090, LOC105057092, LOC105057096, LOC105057102, LOC105057103, LOC105057116, LOC105057151, LOC105057154, LOC105057156, LOC105057157, LOC105057159, LOC105057170, LOC105057186, LOC105057209, LOC105057240, LOC105057242, LOC105057258, LOC105057261,
LOC105057273, LOC105057279, LOC105057288, LOC105057309, LOC105057313, LOC105057326, LOC105057329, LOC105057334, LOC105057346, LOC105057351, LOC105057354, LOC105057358, LOC105057374, LOC105057378, LOC105057440, LOC105057448, LOC105057450, LOC105057458, LOC105057479, LOC105057488, LOC105057501, LOC105057542, LOC105057550, LOC105057565, LOC105057577,
LOC105057578, LOC105057591, LOC105057596, LOC105057600, LOC105057607, LOC105057614, LOC105057638, LOC105057639, LOC105057675, LOC105057698, LOC105057701, LOC105057712, LOC105057725, LOC105057733, LOC105057738, LOC105057742, LOC105057763, LOC105057782, LOC105057784, LOC105057787, LOC105057789, LOC105057802, LOC105057804, LOC105057809, LOC105057814,
LOC105057816, LOC105057819, LOC105057822, LOC105057840, LOC105057844, LOC105057861, LOC105057863, LOC105057870, LOC105057889, LOC105057912, LOC105057927, LOC105057938, LOC105057940, LOC105057944, LOC105057945, LOC105057950, LOC105057958, LOC105057964, LOC105057965, LOC105057984, LOC105057985, LOC105057986, LOC105058008, LOC105058025, LOC105058032,
LOC105058034, LOC105058039, LOC105058055, LOC105058058, LOC105058086, LOC105058116, LOC105058124, LOC105058130, LOC105058131, LOC105058145, LOC105058147, LOC105058155, LOC105058156, LOC105058165, LOC105058166, LOC105058169, LOC105058170, LOC105058173, LOC105058189, LOC105058190, LOC105058191, LOC105058201, LOC105058208, LOC105058212, LOC105058215,
LOC105058220, LOC105058222, LOC105058224, LOC105058229, LOC105058242, LOC105058252, LOC105058266, LOC105058281, LOC105058302, LOC105058310, LOC105058325, LOC105058351, LOC105058352, LOC105058354, LOC105058355, LOC105058363, LOC105058386, LOC105058387, LOC105058403, LOC105058404, LOC105058413, LOC105058417, LOC105058442, LOC105058447, LOC105058451,
LOC105058456, LOC105058457, LOC105058464, LOC105058474, LOC105058475, LOC105058476, LOC105058478, LOC105058489, LOC105058490, LOC105058491, LOC105058496, LOC105058503, LOC105058507, LOC105058515, LOC105058527, LOC105058531, LOC105058534, LOC105058540, LOC105058541, LOC105058567, LOC105058568, LOC105058571, LOC105058574, LOC105058575, LOC105058579,
LOC105058594, LOC105058623, LOC105058631, LOC105058634, LOC105058644, LOC105058659, LOC105058712, LOC105058779, LOC105058791, LOC105058801, LOC105058817, LOC105058830, LOC105058834, LOC105058836, LOC105058845, LOC105058847, LOC105058872, LOC105058882, LOC105058886, LOC105058903, LOC105058911, LOC105058918, LOC105058919, LOC105058923, LOC105058926,
LOC105058931, LOC105058970, LOC105058974, LOC105058977, LOC105058991, LOC105058994, LOC105059005, LOC105059010, LOC105059011, LOC105059015, LOC105059020, LOC105059042, LOC105059048, LOC105059052, LOC105059055, LOC105059067, LOC105059068, LOC105059070, LOC105059087, LOC105059117, LOC105059123, LOC105059136, LOC105059149, LOC105059157, LOC105059163,
LOC105059166, LOC105059171, LOC105059178, LOC105059197, LOC105059198, LOC105059206, LOC105059210, LOC105059213, LOC105059219, LOC105059224, LOC105059225, LOC105059227, LOC105059246, LOC105059273, LOC105059274, LOC105059281, LOC105059284, LOC105059287, LOC105059295, LOC105059299, LOC105059317, LOC105059319, LOC105059321, LOC105059343, LOC105059349,
LOC105059364, LOC105059381, LOC105059385, LOC105059392, LOC105059393, LOC105059396, LOC105059405, LOC105059409, LOC105059425, LOC105059432, LOC105059442, LOC105059445, LOC105059450, LOC105059467, LOC105059468, LOC105059494, LOC105059495, LOC105059502, LOC105059503, LOC105059505, LOC105059512, LOC105059516, LOC105059531, LOC105059535, LOC105059549,
LOC105059551, LOC105059552, LOC105059572, LOC105059574, LOC105059588, LOC105059593, LOC105059603, LOC105059613, LOC105059623, LOC105059631, LOC105059641, LOC105059654, LOC105059661, LOC105059667, LOC105059671, LOC105059688, LOC105059691, LOC105059704, LOC105059724, LOC105059734, LOC105059743, LOC105059783, LOC105059801, LOC105059836, LOC105059865,
LOC105059883, LOC105059896, LOC105059917, LOC105059923, LOC105059942, LOC105059943, LOC105059948, LOC105059958, LOC105059997, LOC105060002, LOC105060012, LOC105060015, LOC105060029, LOC105060055, LOC105060079, LOC105060113, LOC105060122, LOC105060123, LOC105060125, LOC105060128, LOC105060130, LOC105060131, LOC105060146, LOC105060147, LOC105060155,
LOC105060157, LOC105060175, LOC105060177, LOC105060207, LOC105060234, LOC105060239, LOC105060241, LOC105060243, LOC105060267, LOC105060269, LOC105060271, LOC105060301, LOC105060302, LOC105060306, LOC105060308, LOC105060314, LOC105060322, LOC105060325, LOC105060330, LOC105060374, LOC105060381, LOC105060385, LOC105060413, LOC105060418, LOC105060426,
LOC105060430, LOC105060453, LOC105060457, LOC105060461, LOC105060507, LOC105060521, LOC105060544, LOC105060545, LOC105060563, LOC105060581, LOC105060592, LOC105060597, LOC105060621, LOC105060654, LOC105060659, LOC105060670, LOC105060686, LOC105060716, LOC105060775, LOC105060782, LOC105060789, LOC105060790, LOC105060794, LOC105060822, LOC105060839,
LOC105060841, LOC105060852, LOC105060908, LOC105060912, LOC105060954, LOC105060960, LOC105060988, LOC105061022, LOC105061035, LOC105061043, LOC105061048, LOC105061062, LOC105061067, LOC105061068, LOC105061069, LOC105061090, LOC105061101, LOC105061106, LOC105061125, LOC105061134, LOC105061145, LOC105061155, LOC105061162, LOC105061169, LOC105061174,
LOC105061182, LOC105061201, LOC105061210, LOC105061222, LOC105061227, LOC105061229, LOC105061233, LOC105061237, LOC105061244, LOC105061250, LOC105061260, LOC105061271, LOC105061275, LOC105061283, LOC105061292, LOC105061318, LOC105061324, LOC105061325, LOC105061346, LOC105061409, LOC105061420, LOC105061422, LOC105061425, LOC105061463, LOC105061469,
LOC105061492, LOC105061497, LOC105061500, LOC105061502, LOC105061509, LOC105061511, LOC105061515, LOC105061517, LOC105061519, LOC105061522, LOC105061537, LOC105061538, LOC105061567, LOC105061569, LOC105061572, LOC105061577, LOC105061583, TRNAA-AGC, TRNAA-CGC, TRNAA-UGC, TRNAF-GAA, TRNAH-GUG, TRNAL-AAG, TRNAM-CAU, TRNAP-AGG,
TRNAP-CGG, TRNAQ-CUG, TRNAR-CCU, TRNAR-UCG, TRNAS-GCU, TRNAT-CGU, TRNAT-UGU, TRNAV-AAC, TRNAY-GUA

Regulon: LOC105054764 targets
Product: ethylene-responsive transcription factor ERN1
